Peptidoglycan biosynthesis in Neobacillus thermocopriae

Class: Cell wall biogenesis. Proteins placed by automatic annotation (unreviewed entries).

Member: D-alanine--D-alanine ligase (EC 6.3.2.4). Genes: ddl (G4Z05_09955, A0A6B3TRJ0)
  2 D-alanine + ATP = D-alanyl-D-alanine + ADP + phosphate + H(+) [RHEA:11224]
Member: UDP-N-acetylmuramate dehydrogenase (EC 1.3.1.98). Genes: murB (G4Z05_01695, A0A6B3TLM5)
  UDP-N-acetyl-alpha-D-muramate + NADP(+) = UDP-N-acetyl-3-O-(1-carboxyvinyl)-alpha-D-glucosamine + NADPH + H(+) [RHEA:12248]
Member: glutamate racemase (EC 5.1.1.3). Genes: racE (G4Z05_05710, A0A6B3TPW8)
  L-glutamate = D-glutamate [RHEA:12813]
Member: UDP-N-acetylmuramoyl-L-alanine--D-glutamate ligase (EC 6.3.2.9). Genes: murD (G4Z05_01680, A0A6B3TKX9)
  UDP-N-acetyl-alpha-D-muramoyl-L-alanine + D-glutamate + ATP = UDP-N-acetyl-alpha-D-muramoyl-L-alanyl-D-glutamate + ADP + phosphate + H(+) [RHEA:16429]
Member: UDP-N-acetylglucosamine 1-carboxyvinyltransferase (EC 2.5.1.7). Genes: murA (G4Z05_04840, A0A6B3TNL6), murA (G4Z05_05045, A0A6B3TPI8)
  phosphoenolpyruvate + UDP-N-acetyl-alpha-D-glucosamine = UDP-N-acetyl-3-O-(1-carboxyvinyl)-alpha-D-glucosamine + phosphate [RHEA:18681]
Member: UDP-N-acetylmuramate--L-alanine ligase (EC 6.3.2.8). Genes: murC (G4Z05_06855, A0A6B3TSD0)
  UDP-N-acetyl-alpha-D-muramate + L-alanine + ATP = UDP-N-acetyl-alpha-D-muramoyl-L-alanine + ADP + phosphate + H(+) [RHEA:23372]
Member: UDP-N-acetylmuramoyl-L-alanyl-D-glutamate--2,6-diaminopimelate ligase (EC 6.3.2.13). Genes: murE (G4Z05_01665, A0A6B3TLV5)
  UDP-N-acetyl-alpha-D-muramoyl-L-alanyl-D-glutamate + meso-2,6-diaminopimelate + ATP = UDP-N-acetyl-alpha-D-muramoyl-L-alanyl-gamma-D-glutamyl-meso-2,6-diaminopimelate + ADP + phosphate + H(+) [RHEA:23676]
Member: UDP-N-acetylmuramoyl-tripeptide--D-alanyl-D-alanine ligase (EC 6.3.2.10). Genes: murF (G4Z05_09950, A0A6B3TU77)
  D-alanyl-D-alanine + UDP-N-acetyl-alpha-D-muramoyl-L-alanyl-gamma-D-glutamyl-meso-2,6-diaminopimelate + ATP = UDP-N-acetyl-alpha-D-muramoyl-L-alanyl-gamma-D-glutamyl-meso-2,6-diaminopimeloyl-D-alanyl-D-alanine + ADP + phosphate + H(+) [RHEA:28374]
Member: phospho-N-acetylmuramoyl-pentapeptide-transferase (EC 2.7.8.13). Genes: mraY (G4Z05_01675, A0A6B3TKY6)
  UDP-N-acetyl-alpha-D-muramoyl-L-alanyl-gamma-D-glutamyl-meso-2,6-diaminopimeloyl-D-alanyl-D-alanine + di-trans,octa-cis-undecaprenyl phosphate = di-trans,octa-cis-undecaprenyl diphospho-N-acetyl-alpha-D-muramoyl-L-alanyl-D-glutamyl-meso-2,6-diaminopimeloyl-D-alanyl-D-alanine + UMP [RHEA:28386]
Member: undecaprenyldiphospho-muramoylpentapeptide beta-N-acetylglucosaminyltransferase (EC 2.4.1.227). Genes: murG (G4Z05_06140, A0A6B3TND7), murG (G4Z05_01690, A0A6B3TP94)
  di-trans,octa-cis-undecaprenyl diphospho-N-acetyl-alpha-D-muramoyl-L-alanyl-D-glutamyl-meso-2,6-diaminopimeloyl-D-alanyl-D-alanine + UDP-N-acetyl-alpha-D-glucosamine = di-trans,octa-cis-undecaprenyl diphospho-[N-acetyl-alpha-D-glucosaminyl-(1->4)]-N-acetyl-alpha-D-muramoyl-L-alanyl-D-glutamyl-meso-2,6-diaminopimeloyl-D-alanyl-D-alanine + UDP + H(+) [RHEA:31227]
Other members. Genes: G4Z05_04820 (A0A6B3TMN7), G4Z05_01655 (A0A6B3TMW1), G4Z05_01660 (A0A6B3TN22), G4Z05_03175 (A0A6B3TP36), G4Z05_12535 (A0A6B3TS97), G4Z05_15495 (A0A6B3TT50), G4Z05_15645 (A0A6B3TTB9), G4Z05_13650 (A0A6B3TTC1), G4Z05_13735 (A0A6B3TUE6), G4Z05_12035 (A0A6B3TVA2), G4Z05_15680 (A0A6B3TWE3)
